Organism: Caligus rogercresseyi. Proteins placed by automatic annotation (unreviewed entries).

Sub-pathway: UMP from orotate
Step 2 of 2: orotidine-5'-phosphate decarboxylase (EC 4.1.1.23). Genes: FKW44_002822 (A0A7T8KKR1)
  orotidine 5'-phosphate + H(+) = UMP + CO2 [RHEA:11596]

Pathway: UMP biosynthesis via de novo pathway (pyrimidine metabolism) in Caligus rogercresseyi.
